Pathway: Sulfur metabolism - Enterobacter dykesii
KEGG pathway edy00920
Organism: Enterobacter dykesii (Prokaryotes > Bacteria > Enterobacteria > Enterobacter)
The steps and any description are KEGG's general ones. This genome's genes are matched to them by orthology.
Class: Metabolism > Energy metabolism

Sulfur is an essential element for life and the metabolism of organic sulfur compounds plays an important role in the global sulfur cycle. Sulfur occurs in various oxidation states ranging from +6 in sulfate to -2 in sulfide (H2S). Sulfate reduction can occur in both an energy consuming assimilatory pathway and an energy producing dissimilatory pathway. The assimilatory pathway, which is found in a wide range of organisms, produces reduced sulfur compounds for the biosynthesis of S-containing amino acids and does not lead to direct excretion of sulfide. In the dissimilatory pathway, which is restricted to obligatory anaerobic bacterial and archaeal lineages, sulfate (or sulfur) is the terminal electron acceptor of the respiratory chain producing large quantities of inorganic sulfide. Both pathways start from the activation of sulfate by reaction with ATP to form adenylyl sulfate (APS). In the assimilatory pathway APS is converted to 3'-phosphoadenylyl sulfate (PAPS) and then reduced to sulfite, and sulfite is further reduced to sulfide by the assimilatory sulfite reductase. In the dissimilatory pathway APS is directly reduced to sulfite, and sulfite is further reduced to sulfide by the dissimilatory sulfite reductase. The capacity for oxidation of sulfur is quite widespread among bacteria and archaea, comprising phototrophs and chemolithoautotrophs. The SOX (sulfur-oxidation) system is a well-known sulfur oxidation pathway and is found in both photosynthetic and non-photosynthetic sulfur-oxidizing bacteria. Green sulfur bacteria and purple sulfur bacteria carry out anoxygenic photosynthesis with reduced sulfur compounds such as sulfide and elemental sulfur, as well as thiosulfate (in some species with the SOX system), as the electron donor for photoautotrophic growth. In some chemolithoautotrophic sulfur oxidizers (such as Thiobacillus denitrificans), it has been suggested that dissimilatory sulfur reduction enzymes operate in the reverse direction, forming a sulfur oxidation pathway from sulfite to APS and then to sulfate.

## Assimilatory sulfate reduction, sulfate => H2S (module M00176, complete in this genome)
Step 1: Sulfate <=> Adenylyl sulfate. ATP + Sulfate <=> Diphosphate + Adenylyl sulfate (R00529, EC 2.7.7.4). Catalysed by sulfate adenylyltransferase subunit 1: cysN (F0320_17205); sulfate adenylyltransferase subunit 2: cysD (F0320_17210).
Step 2: Adenylyl sulfate => 3'-Phosphoadenylyl sulfate. ATP + Adenylyl sulfate <=> ADP + 3'-Phosphoadenylyl sulfate (R00509, EC 2.7.1.25). Catalysed by adenylylsulfate kinase: cysC (F0320_17200).
Step 3: 3'-Phosphoadenylyl sulfate => Sulfite. Thioredoxin + 3'-Phosphoadenylyl sulfate <=> Thioredoxin disulfide + Sulfite + Adenosine 3',5'-bisphosphate (R02021, EC 1.8.4.8). Catalysed by phosphoadenosine phosphosulfate reductase: cysH (F0320_17225).
Step 4: Sulfite <=> Hydrogen sulfide. Hydrogen sulfide + 3 NADP+ + 3 H2O <=> Sulfite + 3 NADPH + 3 H+ (R00858, EC 1.8.1.2). Catalysed by sulfite reductase (NADPH) flavoprotein alpha-component: cysJ (F0320_17235); sulfite reductase (NADPH) hemoprotein beta-component: cysI (F0320_17230).

## Cysteine biosynthesis, serine => cysteine (module M00021, complete in this genome)
Step 1: L-Serine => O-Acetyl-L-serine. L-Serine + Acetyl-CoA <=> O-Acetyl-L-serine + CoA (R00586, EC 2.3.1.30). Catalysed by serine O-acetyltransferase: cysE (F0320_00590).
Step 2: O-Acetyl-L-serine + Hydrogen sulfide => L-Cysteine. O-Acetyl-L-serine + Hydrogen sulfide <=> L-Cysteine + Acetate (R00897, EC 2.5.1.47). Catalysed by cysteine synthase: cysK (F0320_15580).

## Further reactions
- 3'-Phosphoadenylyl sulfate => Adenylyl sulfate. 3'-Phosphoadenylyl sulfate + H2O <=> Adenylyl sulfate + Orthophosphate (R00508, EC 3.1.3.7). Catalysed by 3'(2'), 5'-bisphosphate nucleotidase: cysQ (F0320_02110).
- O-Succinyl-L-homoserine + Hydrogen sulfide => Succinate + L-Homocysteine. O-Succinyl-L-homoserine + Hydrogen sulfide <=> L-Homocysteine + Succinate (R01288, EC 2.5.1.48). Catalysed by cystathionine gamma-synthase: metB (F0320_21145).
- Dimethyl sulfoxide => Dimethyl sulfide. Dimethyl sulfide + Menaquinone + H2O <=> Dimethyl sulfoxide + Menaquinol (R09501, EC 1.8.5.3). Catalysed by anaerobic dimethyl sulfoxide reductase subunit A: dmsA (F0320_06930); anaerobic dimethyl sulfoxide reductase subunit B: dmsB (F0320_06935); anaerobic dimethyl sulfoxide reductase subunit C: F0320_06940.
- Thiosulfate => Sulfite. Thiosulfate + Cyanide ion <=> Sulfite + Thiocyanate (R01931, EC 2.8.1.1). Catalysed by thiosulfate/3-mercaptopyruvate sulfurtransferase: sseA (F0320_16025); thiosulfate sulfurtransferase: glpE (F0320_20120).
- L-Homoserine => O-Succinyl-L-homoserine. Succinyl-CoA + L-Homoserine <=> CoA + O-Succinyl-L-homoserine (R01777, EC 2.3.1.46). Catalysed by homoserine O-succinyltransferase/O-acetyltransferase: metA (F0320_01065).
- Taurine => Sulfite. Taurine + 2-Oxoglutarate + Oxygen <=> Sulfite + Aminoacetaldehyde + Succinate + CO2 (R05320, EC 1.14.11.17). Catalysed by taurine dioxygenase: tauD (F0320_04235).
- Alkanesulfonate => Sulfite. Alkanesulfonate + Reduced FMN + Oxygen <=> Aldehyde + FMN + Sulfite + H2O (R07210, EC 1.14.14.5). Catalysed by FMN reductase: ssuE (F0320_07125); alkanesulfonate monooxygenase: ssuD (F0320_07115).
- Methanesulfonic acid => Sulfite. Methanesulfonic acid + Reduced FMN + Oxygen <=> FMN + Sulfite + H2O + Formaldehyde (R10206, EC 1.14.14.34, 1.14.14.5). Catalysed by FMN reductase: ssuE; alkanesulfonate monooxygenase: ssuD.

## Other genes on the map
- F0320_15625: sulfate ABC transporter substrate-binding protein [K02048]
- F0320_21250: sulfate ABC transporter substrate-binding protein [K23163]
- cysT (F0320_15620): (GenBank) sulfate/thiosulfate ABC transporter permease CysT [K02046]
- cysW (F0320_15615): (GenBank) sulfate/thiosulfate ABC transporter permease CysW [K02047]
- cysA (F0320_15610): (GenBank) sulfate/thiosulfate ABC transporter ATP-binding protein CysA [K02045; EC 7.3.2.3]
- tauA (F0320_04220): (GenBank) taurine ABC transporter substrate-binding protein [K15551]
- tauC (F0320_04230): (GenBank) taurine ABC transporter permease TauC [K15552]
- tauB (F0320_04225): (GenBank) taurine ABC transporter ATP-binding subunit [K10831; EC 7.6.2.7]
- F0320_07120: sulfonate ABC transporter substrate-binding protein [K15553]
- ssuC (F0320_07110): (GenBank) aliphatic sulfonate ABC transporter permease SsuC [K15554]
- ssuB (F0320_07105): (GenBank) aliphatic sulfonates ABC transporter ATP-binding protein [K15555; EC 7.6.2.14]

## Modules complete in this genome
- Cysteine biosynthesis, serine => cysteine (M00021)
- Assimilatory sulfate reduction, sulfate => H2S (M00176)
